Pathway: Malaria - Bubalus kerabau (carabao)
KEGG pathway bke05144
Organism: Bubalus kerabau (carabao) (Eukaryotes > Animals > Mammals > Artiodactyla)
Derived from the reference map by orthology, which does not show that the pathway is active here.
Only part of this genome's gene assignments is listed here.
Class: Human Diseases > Infectious disease: parasitic

Interactions and regulation (reference wiring, genes placed by orthology)
  Key: -> activation, -| inhibition, => induced expression, =| repressed expression, --- binding, -+- dissociation, ..> indirect effect, -/- lost interaction, ... state change.
  TLR9 -> MYD88
  TLR2/TLR4 -> MYD88
  HGF -> MET
  ITGAL/ITGB2 --- 129625677 [ICAM1]
  CD40LG --- CD40

Genes
  TNF (129647542): tumor necrosis factor superfamily, member 2 [K03156]
  CD40 (129626029): tumor necrosis factor receptor superfamily member 5 [K03160]
  CD40LG (129639445): tumor necrosis factor ligand superfamily member 5 [K03161]
  IL1B (129622427): interleukin 1 beta [K04519]
  LRP1 (129650149): low-density lipoprotein receptor-related protein 1 (alpha-2-macroglobulin receptor) [K04550]
  IFNG (129641652): interferon gamma [K04687]
  MYD88 (129635171): myeloid differentiation primary response protein MyD88 [K04729]
  MET (129659167): proto-oncogene tyrosine-protein kinase Met [K05099; EC 2.7.10.1]
  IL6 (129659014): interleukin 6 [K05405]
  IL12A (129644949): interleukin 12A [K05406]
  IL10 (129653893): interleukin 10 [K05443]
  HGF (129658532): hepatocyte growth factor [K05460]
  IL18 (129628555): interleukin 18 [K05482]
  ITGAL (129637387): integrin alpha L [K05718]
  SDC1 (129623427): syndecan 1 [K06257]
  ITGB2 (129644276): integrin beta 2 [K06464]
  129625677: intercellular adhesion molecule 1 [K06490]
  SELE (129653978): selectin, endothelial cell [K06494]
  CD81 (129652213): CD81 antigen [K06508]
  GYPC (129646566): glycophorin C [K06576]
  CXCL8 (129657274): interleukin 8 [K10030]
  TLR2 (129629935): toll-like receptor 2 [K10159]
  TLR4 (129650714): toll-like receptor 4 [K10160]
  TLR9 (129635348): toll-like receptor 9 [K10161]
  TGFB1 (129631697): transforming growth factor beta-1 [K13375]
  TGFB2 (129652852): transforming growth factor beta-2 [K13376]
  TGFB3 (129621827): transforming growth factor beta-3 [K13377]
  129651384: C-C motif chemokine 2 [K14624]
  THBS1 (129621200): thrombospondin 1 [K16857]
  129641400: killer cell lectin-like receptor subfamily A [K23459]
